# DNA replication - Nocardia nova
KEGG pathway nno03030
Organism: Nocardia nova (Prokaryotes > Bacteria > Actinomycetota > Nocardia)
Genes are placed on KEGG's reference pathway by orthology. The organism may not use every step.
Class: Genetic Information Processing > Replication and repair

Genes
* NONO_c22360: DNA polymerase III [K02342; EC 2.7.7.7]
* NONO_c23290: putative DNA polymerase III subunit [K02342; EC 2.7.7.7]
* dnaE1 (NONO_c24010): DNA polymerase III subunit alpha [K02337; EC 2.7.7.7]
* NONO_c02850: putative DNA polymerase III gamma subunit [K02343; EC 2.7.7.7]
* NONO_c03950: putative DNA polymerase III subunit delta [K02341; EC 2.7.7.7]
* NONO_c58590: DNA polymerase III, delta subunit [K02340; EC 2.7.7.7]
* dnaN (NONO_c00020): DNA polymerase III subunit beta [K02338; EC 2.7.7.7]
* NONO_c69230: putative transcriptional regulator [K02338; EC 2.7.7.7]
* dnaB (NONO_c75310): replicative DNA helicase [K02314; EC 5.6.2.3]
* dnaG (NONO_c57870): DNA primase [K02316; EC 2.7.7.101]
* NONO_c61310: single-stranded DNA-binding protein [K03111]
* ssb (NONO_c75280): single-stranded DNA-binding protein [K03111]
* NONO_c76020: putative RNase HI [K03469; EC 3.1.26.4]
* NONO_c21510: putative phosphoglycerate mutase [K22316; EC 3.1.26.4, 3.1.3.73]
* rnhB (NONO_c55990): ribonuclease HII [K03470; EC 3.1.26.4]
* polA (NONO_c24790): DNA polymerase I [K02335; EC 2.7.7.7]
* ligA1 (NONO_c26310): DNA ligase 1 [K01972; EC 6.5.1.2]
* ligA2 (NONO_c57410): DNA ligase [K01972; EC 6.5.1.2]
